DUMP biosynthesis in Fusarium globosum

Class: Pyrimidine metabolism. Proteins placed by automatic annotation (unreviewed entries).

Sub-pathway: dUMP from dCTP (dUTP route)
Step 2 of 2: dUTP diphosphatase (EC 3.6.1.23). Genes: FGLOB1_5631 (A0A8H5YF35)
  dUTP + H2O = dUMP + diphosphate + H(+) [RHEA:10248]
